Pathway: Selenocompound metabolism - Dechloromonas aromatica
KEGG pathway dar00450
Organism: Dechloromonas aromatica (Prokaryotes > Bacteria > Betaproteobacteria > Dechloromonas)
Genes are placed on KEGG's reference pathway by orthology. The organism may not use every step.
Class: Metabolism > Metabolism of other amino acids

[Reactions]
  Hydrogen selenide => Selenophosphoric acid. ATP + Hydrogen selenide + H2O <=> AMP + Selenophosphoric acid + Orthophosphate (R03595, EC 2.7.9.3). Catalysed by selenide, water dikinase: Daro_1054.
  L-Seryl-tRNA(Sec) + Selenophosphoric acid => L-Selenocysteinyl-tRNA(Sec). L-Seryl-tRNA(Sec) + Selenophosphoric acid <=> L-Selenocysteinyl-tRNA(Sec) + Orthophosphate (R08219, EC 2.9.1.1). Catalysed by L-seryl-tRNA(Ser) seleniumtransferase: Daro_1814.
  Selenate => Adenylyl selenate. ATP + Selenate <=> Diphosphate + Adenylyl selenate (R04929, EC 2.7.7.4). Catalysed by sulfate adenylyltransferase subunit 1: Daro_2945; sulfate adenylyltransferase subunit 2: Daro_2944.
  L-Selenocystathionine => Selenohomocysteine. L-Selenocystathionine + H2O <=> Selenohomocysteine + Ammonia + Pyruvate (R04941, EC 4.4.1.13). Catalysed by cysteine-S-conjugate beta-lyase: Daro_4129.
  Selenohomocysteine => L-Selenomethionine. Selenohomocysteine + 5-Methyltetrahydropteroyltri-L-glutamate <=> L-Selenomethionine + Tetrahydropteroyltri-L-glutamate (R09365, EC 2.1.1.13). Catalysed by 5-methyltetrahydrofolate--homocysteine methyltransferase: Daro_0046.
  L-Selenomethionine => Selenomethionyl-tRNA(Met). ATP + L-Selenomethionine + tRNA(Met) <=> AMP + Diphosphate + Selenomethionyl-tRNA(Met) (R04773, EC 6.1.1.10). Catalysed by methionyl-tRNA synthetase: Daro_0574.
  Selenite => Hydrogen selenide. Hydrogen selenide + 3 NADP+ + 3 H2O <=> Selenite + 3 NADPH + 5 H+ (R03596, EC 1.8.1.9). Catalysed by thioredoxin reductase (NADPH): Daro_1293.
  Methylselenic acid => Methaneselenol. 2 NADPH + 2 H+ + Methylselenic acid <=> 2 NADP+ + 2 H2O + Methaneselenol (R09372, EC 1.8.1.9). Catalysed by thioredoxin reductase (NADPH): Daro_1293.
